# Carbohydrate metabolism > fermentation > acetic acid biosynthesis > pyruvate decarboxylase (PDC)

Organism: Zea mays
Source: MapMan bin assignment (MapMan store resource 537)

Genes assigned to this bin (4):
LOC103634444 LOC541919 LOC542651 LOC542376

Identifier: 3.11.1.1
Parent bin: Carbohydrate metabolism > fermentation > acetic acid biosynthesis
